Pathway: Nitrotoluene degradation - Vibrio ostreae
KEGG pathway vos00633
Organism: Vibrio ostreae (Prokaryotes > Bacteria > other Gammaproteobacteria > Vibrio)
Genes are placed on KEGG's reference pathway by orthology. The organism may not use every step.
Only part of this genome's gene assignments is listed here.
Class: Metabolism > Xenobiotics biodegradation and metabolism

## Reactions
Trinitrotoluene => 4-Hydroxylamino-2,6-dinitrotoluene. Trinitrotoluene + 2 NADPH + 2 H+ <=> 4-Hydroxylamino-2,6-dinitrotoluene + 2 NADP+ + H2O (R08014, EC 1.-.-.-). Catalysed by nitroreductase / dihydropteridine reductase: nfsB (KNV97_10505).
Trinitrotoluene => 4-Hydroxylamino-2,6-dinitrotoluene. Trinitrotoluene + 2 NADH + 2 H+ <=> 4-Hydroxylamino-2,6-dinitrotoluene + 2 NAD+ + H2O (R08017, EC 1.-.-.-). Catalysed by nitroreductase / dihydropteridine reductase: nfsB.
Trinitrotoluene => 2-Hydroxylamino-4,6-dinitrotoluene. Trinitrotoluene + 2 NADH + 2 H+ <=> 2-Hydroxylamino-4,6-dinitrotoluene + 2 NAD+ + H2O (R08042, EC 1.-.-.-). Catalysed by nitroreductase / dihydropteridine reductase: nfsB.
